L-phenylalanine degradation in Fimbriimonas ginsengisoli Gsoil 348

Class: Amino-acid degradation. Proteins placed by automatic annotation (unreviewed entries).

Other members. Genes: OP10G_1691 (A0A068NU13)
